One subsystem of EMBL GEMs Mailhella massiliensis Marseille P3199, a genome-scale metabolic model of Mailhella massiliensis Marseille P3199: 18 reactions and 26 genes.
The model file names no subsystems; reactions are grouped by the subsystem or pathway that their identifiers have in BiGG, VMH, KEGG or MetaCyc, so a group may be only a fragment of its pathway.

- Ethanol + Nicotinamide adenine dinucleotide phosphate ⇌ Acetaldehyde + H+ + Nicotinamide adenine dinucleotide phosphate - reduced in the cytosol. Alcohol dehydrogenase (ethanol, NADP) (EC 1.1.1.1, 1.1.1.184, 1.1.1.2), encoded by WP_077073926.1.
- D-Glycerate 2-phosphate ⇌ H2O + Phosphoenolpyruvate in the cytosol. Enolase (EC 4.2.1.11), encoded by WP_077071567.1.
- ADP + H+ + Phosphoenolpyruvate → ATP + Pyruvate in the cytosol. Pyruvate kinase (EC 2.7.1.40), encoded by WP_077072753.1.
- L-Lactate + Nicotinamide adenine dinucleotide ⇌ H+ + Nicotinamide adenine dinucleotide - reduced + Pyruvate in the cytosol. L-lactate dehydrogenase (EC 1.1.1.27), encoded by WP_083717603.1.
- ATP + H2O + Pyruvate → AMP + 2 H+ + Phosphoenolpyruvate + Phosphate in the cytosol. Phosphoenolpyruvate synthase (EC 2.7.9.2), encoded by WP_077072085.1.
- D-Fructose 1,6-bisphosphate ⇌ Dihydroxyacetone phosphate + Glyceraldehyde 3-phosphate in the cytosol. Fructose-bisphosphate aldolase (EC 4.1.2.13), encoded by WP_077073734.1 or WP_077073941.1 or WP_077073960.1.
- Dihydroxyacetone phosphate ⇌ Glyceraldehyde 3-phosphate in the cytosol. Triose-phosphate isomerase (EC 5.3.1.1), encoded by WP_077072653.1.
- Glyceraldehyde 3-phosphate + Nicotinamide adenine dinucleotide + Phosphate ⇌ 3-Phospho-D-glyceroyl phosphate + H+ + Nicotinamide adenine dinucleotide - reduced in the cytosol. Glyceraldehyde-3-phosphate dehydrogenase (EC 1.2.1.59), encoded by WP_077071461.1.
- 3-Phospho-D-glyceroyl phosphate + H+ + Nicotinamide adenine dinucleotide phosphate - reduced → Glyceraldehyde 3-phosphate + Nicotinamide adenine dinucleotide phosphate + Phosphate in the cytosol. Glyceraldehyde-3-phosphate dehydrogenase (NAD(P)+) (phosphorylating) (EC 1.2.1.59), encoded by WP_077072084.1.
- 3-Phospho-D-glycerate + ATP ⇌ 3-Phospho-D-glyceroyl phosphate + ADP in the cytosol. Phosphoglycerate kinase (EC 2.7.2.3), encoded by WP_077072653.1 or WP_077073373.1.
- D-Fructose 1,6-bisphosphate + H2O → D-Fructose 6-phosphate + Phosphate in the cytosol. Fructose-bisphosphatase (EC 3.1.3.11), encoded by WP_077072359.1 or WP_077073551.1.
- D-Glucose 6-phosphate ⇌ D-Fructose 6-phosphate in the cytosol. Glucose-6-phosphate isomerase (EC 5.3.1.9), encoded by WP_077074043.1.
- Nicotinamide adenine dinucleotide + Dihydrolipolprotein → H+ + Nicotinamide adenine dinucleotide - reduced + Lipoylprotein in the cytosol. Glycine-cleavage complex (EC 1.8.1.4), encoded by WP_077073463.1 or (WP_077071358.1 and WP_077071359.1 and WP_077071360.1 and WP_077072097.1).
- ATP + D-Glucose → ADP + D-Glucose 6-phosphate + H+ in the cytosol. Hexokinase (D-glucose:ATP) (EC 2.7.1.2), encoded by WP_083717536.1.
- D-Glycerate 2-phosphate ⇌ 3-Phospho-D-glycerate in the cytosol. Phosphoglycerate mutase (EC 5.4.2.12), encoded by WP_077072515.1 or WP_083717542.1.
- Glycogen + Phosphate → D-Glucose 1-phosphate in the cytosol. Glycogen phosphorylase, encoded by WP_077073911.1 or WP_077073914.1.
- ATP + D-Glucose 1-phosphate + H+ → ADPglucose + Diphosphate in the cytosol. Glucose-1-phosphate adenylyltransferase (EC 2.7.7.27), encoded by WP_077072392.1.
- ADPglucose → ADP + Glycogen + H+ in the cytosol. Glycogen synthase (ADPGlc) (EC 2.4.1.21), no gene assigned.

Genes: WP_077073926.1, WP_077071567.1, WP_077073734.1, WP_077073941.1, WP_077073960.1, WP_077072359.1, WP_077073551.1, WP_077071461.1, WP_077072084.1, WP_077073463.1, WP_077071358.1, WP_077071359.1, WP_077071360.1, WP_077072097.1, WP_077073911.1, WP_077073914.1, WP_077072392.1, WP_083717536.1, WP_083717603.1, WP_077074043.1, WP_077072653.1, WP_077073373.1, WP_077072515.1, WP_083717542.1, WP_077072085.1, WP_077072753.1

Subsystem: Glycolysis / Gluconeogenesis